Pentose phosphate pathway in Mucinivorans hirudinis
Subsystem of EMBL GEMs Mucinivorans hirudinis, a genome-scale metabolic model of Mucinivorans hirudinis. It holds 10 reactions and 9 genes.
The model file names no subsystems; reactions are grouped by the subsystem or pathway that their identifiers have in BiGG, VMH, KEGG or MetaCyc, so a group may be only a fragment of its pathway.

1. Glucose 6 phosphate isomerase (G6PI), EC 5.3.1.9
   D-Glucose 6-phosphate <-> Beta D glucose 6 phosphate  (cytosol)
   Genes: WP_038654783.1

2. Beta-D-Glucose-6-phosphate NADP+ 1-oxoreductase (G6PBDH), EC 1.1.1.49
   Nicotinamide adenine dinucleotide phosphate + Beta D glucose 6 phosphate -> 6-phospho-D-glucono-1,5-lactone + H+ + Nicotinamide adenine dinucleotide phosphate - reduced  (cytosol)

3. 6-phosphogluconolactonase (PGL), EC 3.1.1.31
   6-phospho-D-glucono-1,5-lactone + H2O -> 6-Phospho-D-gluconate + H+  (cytosol)
   Genes: WP_038656552.1

4. Ribose-5-phosphate isomerase (RPI), EC 5.3.1.6
   Alpha-D-Ribose 5-phosphate <-> D-Ribulose 5-phosphate  (cytosol)
   Genes: WP_038655727.1

5. Ribulose 5-phosphate 3-epimerase (RPE), EC 5.1.3.1
   D-Ribulose 5-phosphate <-> D-Xylulose 5-phosphate  (cytosol)
   Genes: WP_038654808.1

6. Transketolase (TKT1), EC 2.2.1.1
   Alpha-D-Ribose 5-phosphate + D-Xylulose 5-phosphate <-> Glyceraldehyde 3-phosphate + Sedoheptulose 7-phosphate  (cytosol)
   Genes: WP_038656037.1 and WP_038656039.1

7. Transaldolase (TALA), EC 2.2.1.2
   Glyceraldehyde 3-phosphate + Sedoheptulose 7-phosphate <-> D-Erythrose 4-phosphate + D-Fructose 6-phosphate  (cytosol)
   Genes: WP_038656567.1

8. Sedoheptulose 1,7-bisphosphate D-glyceraldehyde-3-phosphate-lyase (FBA3), EC 4.1.2.13
   Sedoheptulose 1,7-bisphosphate <-> Dihydroxyacetone phosphate + D-Erythrose 4-phosphate  (cytosol)
   Genes: WP_038653430.1

9. Transketolase (TKT2), EC 2.2.1.1
   D-Erythrose 4-phosphate + D-Xylulose 5-phosphate <-> D-Fructose 6-phosphate + Glyceraldehyde 3-phosphate  (cytosol)
   Genes: WP_038656037.1 and WP_038656039.1

10. Phosphofructokinase (s7p) (PFK_3), EC 2.7.1.11
   ATP + Sedoheptulose 7-phosphate -> ADP + H+ + Sedoheptulose 1,7-bisphosphate  (cytosol)
   Genes: WP_038656012.1

Genes: WP_038653430.1, WP_038654783.1, WP_038656012.1, WP_038656552.1, WP_038654808.1, WP_038655727.1, WP_038656567.1, WP_038656037.1, WP_038656039.1